Adenosylcobalamin biosynthesis in Desulfosarcina alkanivorans

Class: Cofactor biosynthesis. Proteins placed by automatic annotation (unreviewed entries).

Sub-pathway: cob(II)yrinate a,c-diamide from sirohydrochlorin (anaerobic route)
Step 6 of 10: cobalt-precorrin-5B (C(1))-methyltransferase (EC 2.1.1.195). Genes: cbiD (DSCA_62280, A0A5K7YUG5)
  Co-precorrin-5B + S-adenosyl-L-methionine = Co-precorrin-6A + S-adenosyl-L-homocysteine [RHEA:26285]
Step 10 of 10: cobyrinate a,c-diamide synthase (glutamine-hydrolyzing) (EC 6.3.5.11). Genes: cobB_2 (DSCA_41730, A0A5K7YPC2), cbiA (DSCA_61570, A0A5K7Z6U4)
  cob(II)yrinate + 2 L-glutamine + 2 ATP + 2 H2O = cob(II)yrinate a,c diamide + 2 L-glutamate + 2 ADP + 2 phosphate + 2 H(+) [RHEA:26289]

Sub-pathway: adenosylcobalamin from cob(II)yrinate a,c-diamide
Step 2 of 7: corrinoid adenosyltransferase (EC 2.5.1.17). Genes: cobO_2 (DSCA_62230, A0A5K7YWC8)
  2 cob(II)yrinate a,c diamide + reduced [electron-transfer flavoprotein] + 2 ATP = 2 adenosylcob(III)yrinate a,c-diamide + 2 triphosphate + oxidized [electron-transfer flavoprotein] + 3 H(+) [RHEA:11528]
  2 cob(II)alamin + reduced [electron-transfer flavoprotein] + 2 ATP = 2 adenosylcob(III)alamin + 2 triphosphate + oxidized [electron-transfer flavoprotein] + 3 H(+) [RHEA:28671]
Step 2 of 7: corrinoid adenosyltransferase (EC 2.5.1.17). Genes: cobO_1 (DSCA_15440, A0A5K7YMM9), DSCA_26910 (A0A5K7YPC1)
  2 cob(II)alamin + reduced [electron-transfer flavoprotein] + 2 ATP = 2 adenosylcob(III)alamin + 2 triphosphate + oxidized [electron-transfer flavoprotein] + 3 H(+) [RHEA:28671]
  2 cob(II)yrinate a,c diamide + reduced [electron-transfer flavoprotein] + 2 ATP = 2 adenosylcob(III)yrinate a,c-diamide + 2 triphosphate + oxidized [electron-transfer flavoprotein] + 3 H(+) [RHEA:11528]
Step 5 of 7: adenosylcobinamide-phosphate guanylyltransferase (EC 2.7.7.62); adenosylcobinamide kinase (EC 2.7.1.156). Genes: DSCA_62210 (A0A5K7YYQ4)
  adenosylcob(III)inamide phosphate + GTP + H(+) = adenosylcob(III)inamide-GDP + diphosphate [RHEA:22712]
  adenosylcob(III)inamide + ATP = adenosylcob(III)inamide phosphate + ADP + H(+) [RHEA:15769]
  adenosylcob(III)inamide + GTP = adenosylcob(III)inamide phosphate + GDP + H(+) [RHEA:15765]
Step 7 of 7: adenosylcobinamide-GDP ribazoletransferase (EC 2.7.8.26). Genes: cobS (DSCA_62200, A0A5K7YVE2)
  alpha-ribazole 5'-phosphate + adenosylcob(III)inamide-GDP = adenosylcob(III)alamin 5'-phosphate + GMP + H(+) [RHEA:23560]
  alpha-ribazole + adenosylcob(III)inamide-GDP = adenosylcob(III)alamin + GMP + H(+) [RHEA:16049]

Not placed at a step:
Other members. Genes: cobQ (DSCA_62220, A0A5K7YR70), DSCA_62260 (A0A5K7YSI1), cbiC (DSCA_61580, A0A5K7YUA5), cobD_1 (DSCA_62180, A0A5K7YUG2), cobI (DSCA_61590, A0A5K7YW06), DSCA_62240 (A0A5K7Z1D2), cobL (DSCA_62270, A0A5K7Z711)
